MapMan bin: Protein biosynthesis > ribosome biogenesis > large ribosomal subunit (LSU) > LSU processome > pre-60S ribosomal subunit nuclear assembly > PES-BOP1-WDR12 (PeBoW) complex
Species: Salvia bowleyana
Database: MapMan bin assignment (PLAZA 5.0)
Identifier: 17.1.2.2.1.10
Parent bin: Protein biosynthesis > ribosome biogenesis > large ribosomal subunit (LSU) > LSU processome > pre-60S ribosomal subunit nuclear assembly
Child terms with annotated genes: Protein biosynthesis > ribosome biogenesis > large ribosomal subunit (LSU) > LSU processome > pre-60S ribosomal subunit nuclear assembly > PES-BOP1-WDR12 (PeBoW) complex > component PES (1); Protein biosynthesis > ribosome biogenesis > large ribosomal subunit (LSU) > LSU processome > pre-60S ribosomal subunit nuclear assembly > PES-BOP1-WDR12 (PeBoW) complex > component BOP1 (4); Protein biosynthesis > ribosome biogenesis > large ribosomal subunit (LSU) > LSU processome > pre-60S ribosomal subunit nuclear assembly > PES-BOP1-WDR12 (PeBoW) complex > component WDR12 (3)

Protein biosynthesis > ribosome biogenesis > large ribosomal subunit (LSU) > LSU processome > pre-60S ribosomal subunit nuclear assembly > PES-BOP1-WDR12 (PeBoW) complex > component PES (1):
SalBow6G0855

Protein biosynthesis > ribosome biogenesis > large ribosomal subunit (LSU) > LSU processome > pre-60S ribosomal subunit nuclear assembly > PES-BOP1-WDR12 (PeBoW) complex > component BOP1 (4):
- SalBow1G3184
- SalBow8G0286
- SalBow8G2435
- SalBow8G3818

Protein biosynthesis > ribosome biogenesis > large ribosomal subunit (LSU) > LSU processome > pre-60S ribosomal subunit nuclear assembly > PES-BOP1-WDR12 (PeBoW) complex > component WDR12 (3):
SalBow1G3414 SalBow1G5707 SalBow5G5336
